MapMan bin: Protein translocation > plasmodesmata intercellular trafficking > regulatory protein (SIEL)
Species: Magnolia biondii
Database: MapMan bin assignment (PLAZA 5.0)
Identifier: 23.6.1
Parent bin: Protein translocation > plasmodesmata intercellular trafficking

Genes assigned to this bin (1):
- MBI09_g02137_MAGBIO
